Clusters of the STRING functional association network
Organism: Capsicum annuum
Each line gives the genes, then the name.

T459_33700, T459_30210, T459_04493, T459_14686, T459_31116, T459_18595, T459_22124, T459_09830, T459_09831, T459_02344, T459_02831 -> Mixed, incl. Short-chain dehydrogenase/reductase, conserved site, and Phospholipid homeostasis
T459_33700, T459_30210, T459_14686, T459_22124, T459_09830, T459_09831 -> Mixed, incl. SUN domain, and SUMO-specific endopeptidase activity
T459_00526, T459_08998, T459_10728, T459_06513, T459_04458 -> Regulation of nitric oxide metabolic process, and YchF, N-terminal
T459_14615, T459_07710, T459_10177, T459_04866, T459_06014 -> Amidase, carbamoylase-type, and Lecithin retinol acyltransferase
T459_21449, T459_02511, T459_33005, T459_02846, T459_24039, T459_26588, T459_29018, T459_05047, T459_10001, T459_16746, T459_01786, T459_20917, T459_20900, T459_35445, T459_34343, T459_33651, T459_32895, T459_29731, T459_29744, T459_29919, T459_29927, T459_30170, T459_30145, T459_30674, T459_31215, T459_27839, T459_28161, T459_26283, T459_26594, T459_22753, T459_24358, T459_18726, T459_19613, T459_20920, T459_20919, T459_20918, T459_20921, T459_17852, T459_17840, T459_17851, T459_17843, T459_17853, T459_13977, T459_15057, T459_11732, T459_08191, T459_08334, T459_09999, T459_10005, T459_09998, T459_10003, T459_10013, T459_10002, T459_10007, T459_10017, T459_06447, T459_02444, T459_03360, T459_03653, T459_03889 -> CCAAT-binding factor complex, and DNA-binding transcription activator activity, RNA polymerase II-specific
T459_21449, T459_02511, T459_33005, T459_02846, T459_24039, T459_29018, T459_05047, T459_10001, T459_16746, T459_01786, T459_20917, T459_20900, T459_35445, T459_34343, T459_33651, T459_32895, T459_29731, T459_29744, T459_29919, T459_29927, T459_30170, T459_30145, T459_30674, T459_27839, T459_28161, T459_26283, T459_22753, T459_24358, T459_19613, T459_20920, T459_20919, T459_20918, T459_20921, T459_17852, T459_17840, T459_17851, T459_17843, T459_17853, T459_13977, T459_15057, T459_11732, T459_08191, T459_08334, T459_09999, T459_10005, T459_09998, T459_10003, T459_10013, T459_10002, T459_10017, T459_06447, T459_02444, T459_03360, T459_03889 -> CCAAT-binding factor complex, and DNA-binding transcription activator activity, RNA polymerase II-specific
T459_21449, T459_02511, T459_33005, T459_02846, T459_24039, T459_29018, T459_05047, T459_10001, T459_16746, T459_01786, T459_20917, T459_20900, T459_34343, T459_33651, T459_32895, T459_29744, T459_29919, T459_29927, T459_30170, T459_30145, T459_30674, T459_27839, T459_28161, T459_26283, T459_22753, T459_24358, T459_19613, T459_20920, T459_20919, T459_20918, T459_20921, T459_17852, T459_17840, T459_17851, T459_17843, T459_17853, T459_13977, T459_15057, T459_11732, T459_08191, T459_08334, T459_09999, T459_09998, T459_10003, T459_10017, T459_06447, T459_02444, T459_03360, T459_03889 -> CCAAT-binding factor complex, and Histone-like transcription factor (CBF/NF-Y) and archaeal histone
T459_21449, T459_02511, T459_33005, T459_02846, T459_24039, T459_29018, T459_05047, T459_16746, T459_01786, T459_20917, T459_20900, T459_34343, T459_33651, T459_32895, T459_29919, T459_29927, T459_30170, T459_30145, T459_30674, T459_27839, T459_28161, T459_26283, T459_22753, T459_24358, T459_19613, T459_20920, T459_20919, T459_20918, T459_20921, T459_17852, T459_17840, T459_17851, T459_17843, T459_17853, T459_13977, T459_11732, T459_08191, T459_08334, T459_09999, T459_10003, T459_10017, T459_06447, T459_03360, T459_03889 -> CCAAT-binding factor complex, and Histone-like transcription factor (CBF/NF-Y) and archaeal histone
T459_21449, T459_02511, T459_33005, T459_02846, T459_24039, T459_29018, T459_05047, T459_01786, T459_20917, T459_20900, T459_33651, T459_32895, T459_29919, T459_29927, T459_30170, T459_30145, T459_30674, T459_27839, T459_28161, T459_22753, T459_24358, T459_20920, T459_20919, T459_20918, T459_20921, T459_17852, T459_17840, T459_17851, T459_17843, T459_13977, T459_11732, T459_08191, T459_08334, T459_09999, T459_10003, T459_10017, T459_03360, T459_03889 -> CCAAT-binding factor complex, and Histone-like transcription factor (CBF/NF-Y) and archaeal histone
T459_21449, T459_02511, T459_33005, T459_02846, T459_24039, T459_29018, T459_05047, T459_01786, T459_20917, T459_20900, T459_33651, T459_32895, T459_29919, T459_30170, T459_30145, T459_27839, T459_28161, T459_22753, T459_24358, T459_20920, T459_20919, T459_20918, T459_20921, T459_17852, T459_17851, T459_13977, T459_11732, T459_08191, T459_08334, T459_09999, T459_10003, T459_03360, T459_03889 -> CCAAT-binding factor complex
orf113, Pvr4, I2, T459_20949, Bs3 -> Mixed, incl. Heat shock protein Hsp90, conserved site, and indole-3-pyruvate monooxygenase activity
T459_21449, T459_02511, T459_33005, T459_02846, T459_24039, T459_29018, T459_05047, T459_01786, T459_20917, T459_20900, T459_33651, T459_32895, T459_30170, T459_30145, T459_27839, T459_22753, T459_24358, T459_20920, T459_20919, T459_20918, T459_20921, T459_17852, T459_13977, T459_08191, T459_08334, T459_09999, T459_10003, T459_03889 -> Transcription factor NFYB/HAP3, and CCAAT-binding factor, conserved site
T459_21449, T459_20900, T459_33651, T459_30170, T459_30145, T459_22753, T459_24358, T459_20918, T459_20921, T459_17852, T459_13977, T459_08191, T459_03889 -> Transcription factor NFYB/HAP3, and CCAAT-binding factor, conserved site
T459_21449, T459_30145, T459_22753, T459_20918, T459_17852 -> Mixed, incl. TATA box binding protein associated factor (TAF), and Core histone H2A/H2B/H3/H4
T459_02511, T459_33005, T459_29018, T459_01786, T459_20917, T459_27839, T459_20919, T459_08334, T459_09999, T459_10003 -> Transcription factor NFYB/HAP3, and Somatic embryogenesis
T459_02511, T459_29018, T459_20917, T459_08334, T459_10003 -> TATA box binding protein associated factor (TAF), and Transcription factor, NFYB/HAP3, conserved site
T459_33005, T459_01786, T459_27839, T459_20919, T459_09999 -> Transcription factor NFYB/HAP3, and Somatic embryogenesis
T459_22568, T459_31444, T459_33448, T459_13266, T459_35457, T459_33359, T459_31443, T459_26315, T459_19091, T459_08293 -> 5 nucleotidase family, and Response to selenium ion
T459_31444, T459_33448, T459_13266, T459_33359, T459_31443 -> 5 nucleotidase family
T459_33662, T459_31927, T459_23557, T459_28942, T459_10552, T459_05114, T459_10926, T459_10925, T459_29872, T459_00063, T459_13505, T459_11843, T459_16875, T459_16228, T459_33174, T459_19283, T459_34864, T459_34591, T459_34102, T459_32143, T459_32199, T459_29002, T459_29258, T459_29254, T459_28114, T459_28183, T459_28259, T459_28366, T459_28776, T459_22658, T459_22816, T459_19660, T459_19879, T459_20450, T459_15658, T459_16493, T459_16763, T459_17197, T459_18166, T459_13793, T459_14850, T459_15202, T459_15623, T459_12162, T459_13412, T459_13413, T459_09222, T459_10651, T459_06099, T459_06098, T459_00943, T459_03494, BLP5 -> Endoplasmic reticulum lumen, and Thiol oxidase activity
T459_01396, T459_30983, RFP1, T459_20028, T459_34794, T459_33499, T459_33271, T459_27512, T459_28470, T459_26017, T459_23077, T459_20009, T459_17967, T459_14845, T459_13010, T459_07841, T459_07843, T459_01410, T459_03217 -> Mixed, incl. B-Box-type zinc finger, and Mitochondrial splicing suppressor 51-like, C-terminal domain
T459_01396, T459_30983, RFP1, T459_20028, T459_33499, T459_33271, T459_28470, T459_20009, T459_17967, T459_14845, T459_13010, T459_01410 -> B-Box-type zinc finger, and Copine, C-terminal
T459_01396, T459_30983, T459_33271, T459_20009, T459_01410 -> B-Box-type zinc finger
T459_33662, T459_28942, T459_05114, T459_10926, T459_10925, T459_29872, T459_00063, T459_13505, T459_11843, T459_16875, T459_16228, T459_33174, T459_19283, T459_34864, T459_34591, T459_34102, T459_32143, T459_32199, T459_29002, T459_29258, T459_29254, T459_28183, T459_28259, T459_28366, T459_28776, T459_22816, T459_19660, T459_19879, T459_20450, T459_16493, T459_16763, T459_17197, T459_18166, T459_13793, T459_14850, T459_15202, T459_15623, T459_12162, T459_13412, T459_13413, T459_09222, T459_10651, T459_06099, T459_06098, T459_00943, T459_03494, BLP5 -> Endoplasmic reticulum lumen, and Thiol oxidase activity
T459_33662, T459_28942, T459_05114, T459_10926, T459_10925, T459_00063, T459_11843, T459_16875, T459_16228, T459_33174, T459_19283, T459_34864, T459_34591, T459_34102, T459_32199, T459_29002, T459_29258, T459_29254, T459_28183, T459_28259, T459_28366, T459_28776, T459_22816, T459_19660, T459_19879, T459_20450, T459_17197, T459_18166, T459_13793, T459_14850, T459_15202, T459_15623, T459_12162, T459_13412, T459_13413, T459_09222, T459_10651, T459_00943, T459_03494, BLP5 -> Endoplasmic reticulum lumen, and ERO1-like superfamily
T459_33662, T459_28942, T459_10926, T459_00063, T459_11843, T459_16875, T459_16228, T459_33174, T459_19283, T459_34864, T459_34591, T459_34102, T459_32199, T459_29002, T459_29258, T459_29254, T459_28183, T459_28366, T459_28776, T459_22816, T459_19879, T459_20450, T459_17197, T459_18166, T459_13793, T459_14850, T459_15202, T459_15623, T459_13412, T459_13413, T459_10651, T459_00943, T459_03494, BLP5 -> Endoplasmic reticulum lumen, and ERO1-like superfamily
T459_33662, T459_28942, T459_10926, T459_00063, T459_11843, T459_16875, T459_33174, T459_19283, T459_34864, T459_34591, T459_34102, T459_32199, T459_29002, T459_28183, T459_28366, T459_28776, T459_22816, T459_19879, T459_20450, T459_17197, T459_14850, T459_15623, T459_13412, T459_13413, T459_10651, T459_00943, T459_03494, BLP5 -> Endoplasmic reticulum lumen, and Calreticulin/calnexin, conserved site
T459_00063, T459_11843, T459_16875, T459_33174, T459_19283, T459_34864, T459_34591, T459_34102, T459_32199, T459_28183, T459_28776, T459_22816, T459_14850, T459_15623, T459_13412, T459_13413, T459_10651, T459_00943, T459_03494, BLP5 -> Endoplasmic reticulum lumen
T459_00063, T459_33174, T459_19283, T459_34864, T459_34591, T459_34102, T459_32199, T459_22816, T459_14850, T459_15623, T459_13412, T459_13413, T459_10651, T459_03494, BLP5 -> Endoplasmic reticulum chaperone complex, and Calreticulin family
T459_00063, T459_19283, T459_34102, T459_03494, BLP5 -> Endoplasmic reticulum chaperone complex
T459_23981, T459_30850, T459_08470, T459_19094, T459_19083, T459_02819, T459_06560, T459_07006, T459_10468, T459_10179, T459_08716, T459_12905, T459_15261, T459_15150, T459_19961, T459_33800, T459_26823, T459_28677, T459_24923, T459_25656, A, T459_25698, T459_26093, T459_26374, T459_22983, T459_23132, T459_23929, T459_19101, T459_20052, T459_20055, T459_21045, T459_17708, T459_18317, T459_13778, T459_15441, T459_12330, T459_09941, T459_10795, T459_04784, T459_05992, T459_06852, T459_06988, T459_01935, T459_02335 -> SANT  SWI3, ADA2, N-CoR and TFIIIB DNA-binding domains
T459_23981, T459_08470, T459_19094, T459_19083, T459_02819, T459_06560, T459_07006, T459_10468, T459_10179, T459_12905, T459_15261, T459_15150, T459_19961, T459_33800, T459_26823, T459_25656, T459_26093, T459_26374, T459_22983, T459_23929, T459_19101, T459_20055, T459_21045, T459_17708, T459_18317, T459_15441, T459_12330, T459_09941, T459_10795, T459_04784, T459_05992, T459_06852, T459_06988 -> SANT  SWI3, ADA2, N-CoR and TFIIIB DNA-binding domains
T459_23981, T459_08470, T459_19094, T459_19083, T459_06560, T459_10468, T459_10179, T459_12905, T459_15150, T459_26823, T459_26093, T459_23929, T459_19101, T459_21045, T459_17708, T459_18317, T459_12330, T459_09941, T459_10795, T459_04784, T459_05992, T459_06852, T459_06988 -> MYB-like transcription factor EOBI/EOBII-like, plant, and SANT  SWI3, ADA2, N-CoR and TFIIIB DNA-binding domains
T459_23981, T459_08470, T459_19094, T459_19083, T459_06560, T459_12905, T459_18317, T459_12330, T459_09941, T459_05992, T459_06852 -> Mixed, incl. Regulation of secondary cell wall biogenesis, and Promoter-specific chromatin binding
T459_19083, T459_06560, T459_18317, T459_12330, T459_05992 -> Regulation of secondary cell wall biogenesis, and Myb domain
T459_08470, T459_19094, T459_12905, T459_09941, T459_06852 -> Mixed, incl. Promoter-specific chromatin binding, and Regulation of secondary cell wall biogenesis
T459_10468, T459_10179, T459_15150, T459_26823, T459_26093, T459_23929, T459_17708, T459_10795, T459_04784, T459_06988 -> MYB-like transcription factor EOBI/EOBII-like, plant, and SANT  SWI3, ADA2, N-CoR and TFIIIB DNA-binding domains
T459_10468, T459_15150, T459_23929, T459_10795, T459_04784 -> MYB-like transcription factor EOBI/EOBII-like, plant, and SANT  SWI3, ADA2, N-CoR and TFIIIB DNA-binding domains
T459_02819, T459_07006, T459_15261, T459_19961, T459_33800, T459_25656, T459_26374, T459_22983, T459_20055, T459_15441 -> Mixed, incl. Positive regulation of flavonoid biosynthetic process, and Negative regulation of cell population proliferation
T459_07006, T459_15261, T459_19961, T459_22983, T459_15441 -> Mixed, incl. Positive regulation of flavonoid biosynthetic process, and MYB-like transcription factor EOBI/EOBII-like, plant
